Transport, extracellular in Cylindrospermum stagnale PCC 7417
Subsystem of EMBL GEMs Cylindrospermum stagnale PCC 7417, a genome-scale metabolic model of Cylindrospermum stagnale PCC 7417. It holds 26 reactions and 10 genes.
The model file names no subsystems; reactions are grouped by the subsystem or pathway that their identifiers have in BiGG, VMH, KEGG or MetaCyc, so a group may be only a fragment of its pathway.

reaction | equation | compartment | EC | gene rule | PMID
ACACt2: Acetoacetate transport via proton symport | Acetoacetate [extracellular space] + H+ [extracellular space] <=> Acetoacetate [cytosol] + H+ [cytosol] | several | - | - | -
ACALDt: Acetaldehyde reversible transport | Acetaldehyde [extracellular space] <=> Acetaldehyde [cytosol] | several | - | none (spontaneous) | -
CADVt: Lysine/Cadaverine antiporter | 1,5-Diaminopentane [cytosol] + H+ [extracellular space] + L-Lysine [extracellular space] => H+ [cytosol] + L-Lysine [cytosol] + 1,5-Diaminopentane [extracellular space] | several | - | - | -
CO2t: CO2 transporter via diffusion | CO2 [extracellular space] <=> CO2 [cytosol] | several | - | none (spontaneous) | -
DADNt2: Deoxyadenosine transport in via proton symport | Deoxyadenosine [extracellular space] + H+ [extracellular space] => Deoxyadenosine [cytosol] + H+ [cytosol] | several | - | WP_015209357.1 | -
DCYTt2: Deoxycytidine transport in via proton symport | Deoxycytidine [extracellular space] + H+ [extracellular space] => Deoxycytidine [cytosol] + H+ [cytosol] | several | - | WP_015209357.1 | -
DURIt2: Deoxyuridine transport in via proton symport | Deoxyuridine [extracellular space] + H+ [extracellular space] => Deoxyuridine [cytosol] + H+ [cytosol] | several | - | WP_015209357.1 | -
ETHAt: Ethanolamine transport via diffusion  extracellular | Ethanolamine [extracellular space] <=> Ethanolamine [cytosol] | several | - | - | -
FE2t: Iron  II  transport | Fe2+ [extracellular space] => Fe2+ [cytosol] | several | - | - | -
GLYALDt: Glyceraldehyde facilitated diffusion | D-Glyceraldehyde [extracellular space] <=> D-Glyceraldehyde [cytosol] | several | - | WP_015206605.1 | -
GLYCt: Glycerol transport via channel | Glycerol [cytosol] <=> Glycerol [extracellular space] | several | - | WP_015206605.1 | -
GUAt: Guanine transport | Guanine [extracellular space] <=> Guanine [cytosol] | several | - | - | -
H2Ot: H2O transport via diffusion | H2O [extracellular space] <=> H2O [cytosol] | several | - | none (spontaneous) | -
H2St | Hydrogen sulfide [extracellular space] <=> Hydrogen sulfide [cytosol] | several | - | none (spontaneous) | -
Kt2r: Potassium reversible transport  via proton symport | H+ [extracellular space] + Potassium [extracellular space] => H+ [cytosol] + Potassium [cytosol] | several | - | WP_015206839.1 or WP_015209381.1 | -
LCTSt: Lactose transport via proton symport | H+ [extracellular space] + Lactose [extracellular space] <=> H+ [cytosol] + Lactose [cytosol] | several | - | - | -
L_LACt2r: L lactate reversible transport via proton symport | H+ [extracellular space] + L-Lactate [extracellular space] <=> H+ [cytosol] + L-Lactate [cytosol] | several | - | WP_015209404.1 | -
NAt3_1: Sodium proton antiporter  HNA is 11 | Sodium [cytosol] + H+ [extracellular space] => H+ [cytosol] + Sodium [extracellular space] | several | - | WP_015209756.1 | -
NH4t: Ammonia reversible transport | Ammonium [extracellular space] <=> Ammonium [cytosol] | several | - | WP_015206143.1 or WP_015206168.1 (can also be spontaneous) | -
O2t: O2 transport  diffusion | O2 [extracellular space] <=> O2 [cytosol] | several | - | none (spontaneous) | -
PIt2r: Phosphate reversible transport via symport | H+ [extracellular space] + Phosphate [extracellular space] <=> H+ [cytosol] + Phosphate [cytosol] | several | - | WP_015206292.1 | -
PYDXNtr: Pyridoxine transport via diffusion | Pyridoxine [extracellular space] <=> Pyridoxine [cytosol] | several | - | - | -
PYRt2: Pyruvate transport in via proton symport | H+ [extracellular space] + Pyruvate [extracellular space] <=> H+ [cytosol] + Pyruvate [cytosol] | several | - | WP_015209404.1 | -
SPMDt3: Spermidine transport out via proton antiport | Spermidine [cytosol] + H+ [extracellular space] => H+ [cytosol] + Spermidine [extracellular space] | several | - | WP_015209469.1 | -
UREAt: Urea transport via facilitate diffusion | Urea [extracellular space] <=> Urea [cytosol] | several | - | WP_015206605.1 | -
URIt2: Uridine transport in via proton symport | H+ [extracellular space] + Uridine [extracellular space] => H+ [cytosol] + Uridine [cytosol] | several | - | WP_015209357.1 | -

Genes: WP_015209357.1, WP_015206605.1, WP_015206839.1, WP_015209381.1, WP_015209404.1, WP_015209756.1, WP_015206143.1, WP_015206168.1, WP_015206292.1, WP_015209469.1